# RNA processing > RNA surveillance

Organism: Glycine max
Source: MapMan bin assignment (PLAZA 5.0)

RNA processing > RNA surveillance > exosome complex (49):
- LOC102660628 (uncharacterized LOC102660628)
- LOC100791930 (putative exosome complex component rrp40)
- LOC100782953 (exosome complex component RRP41 homolog)
- LOC100776358 (exosome complex component RRP4 homolog)
- LOC100802468 (uncharacterized protein At1g21580)
- LOC100815140 (exosome complex exonuclease RRP46 homolog)
- LOC100780196 (exosome complex component RRP45A)
- LOC100812139 (exosome complex component RRP43-like)
- LOC100818134 (exosome complex component RRP42)
- LOC100816271 (exosome complex component RRP41-like)
- LOC100527170 (PSP domain-containing protein)
- LOC100812232 (exosome complex component RRP43)
- LOC100804792 (DExH-box ATP-dependent RNA helicase DExH9)
- Glyma.05G221200
- LOC100785694 (DExH-box ATP-dependent RNA helicase DExH10)
- LOC100778661 (putative exosome complex component rrp40)
- LOC100775274 (protein RST1)
- Glyma.17G181200
- LOC100803118 (splicing factor 3B subunit 4)
- LOC100806652 (exosome complex exonuclease RRP44 homolog A)
- Glyma.03G149702
- LOC100790093 (uncharacterized LOC100790093)
- Glyma.17G169500
- LOC100819105 (exosome complex component RRP41-like)
- LOC100798594 (HBS1-like protein)
- LOC100802751 (exosome complex component RRP45A)
- LOC100805423 (uncharacterized LOC100805423)
- LOC100804872 (protein RRP6-like 2)
- LOC100806953 (exosome complex component RRP42)
- LOC100809857 (exosome complex component CSL4)
- LOC100791764 (WD repeat-containing protein VIP3)
- LOC100801724 (elongation factor 1-alpha)
- LOC100776087 (exosome complex component RRP43)
- LOC100818324 (exosome complex component RRP41 homolog)
- LOC100782251 (uncharacterized LOC100782251)
- LOC100784532 (splicing factor 3B subunit 4-like)
- Glyma.05G079600
- LOC100815329 (protein RRP6-like 2)
- LOC100791485 (protein RRP6-like 3)
- LOC100790793 (WD repeat-containing protein VIP3)
- LOC100788859 (uncharacterized LOC100788859)
- LOC100779830 (tetratricopeptide repeat protein SKI3)
- LOC100782456 (exosome complex exonuclease RRP44 homolog A)
- LOC100809941 (putative exosome complex component rrp40-like)
- LOC100801484 (exosome complex exonuclease RRP46 homolog)
- LOC100788432 (DExH-box ATP-dependent RNA helicase DExH11)
- Glyma.13G277700
- LOC100819332 (protein RRP6-like 2)
- LOC100796154 (exosome complex component CSL4-like)

RNA processing > RNA surveillance > mRNA deadenylation-dependent decay (59):
- LOC100814161 (mRNA-decapping enzyme-like protein)
- LOC100783361 (mRNA-decapping enzyme-like protein-like)
- LOC100783662 (probable NOT transcription complex subunit VIP2)
- LOC100818905 (DEAD-box ATP-dependent RNA helicase 8)
- LOC100807521 (uncharacterized LOC100807521)
- LOC100813202 (la-related protein 1A)
- LOC100780081 (mRNA-decapping enzyme-like protein)
- LOC100778070 (enhancer of mRNA-decapping protein 4)
- LOC100783935 (CCR4-NOT transcription complex subunit 1)
- LOC100786833 (mRNA-decapping enzyme-like protein)
- Glyma.02G169700
- LOC100807659 (mRNA decapping complex subunit 2-like)
- LOC100808935 (carbon catabolite repressor protein 4 homolog 1)
- LOC106794117 (DEAD-box ATP-dependent RNA helicase 8)
- LOC100775270 (carbon catabolite repressor protein 4 homolog 1)
- LOC100798228 (enhancer of mRNA-decapping protein 4)
- LOC100818196 (CCR4-NOT transcription complex subunit 1)
- LOC100817387 (DIS3-like exonuclease 2)
- LOC100819202 (general negative regulator of transcription subunit 3)
- LOC100815252 (DIS3-like exonuclease 2)
- LOC100780204 (CCR4-NOT transcription complex subunit 3)
- LOC100796804 (uncharacterized LOC100796804)
- LOC100807026 (probable NOT transcription complex subunit VIP2)
- Glyma.19G074150
- LOC100817875 (CCR4 associated factor 1-related protein)
- LOC100805583 (probable CCR4-associated factor 1 homolog 11)
- LOC100819402 (carbon catabolite repressor protein 4 homolog 1)
- LOC100808217 (poly(A)-specific ribonuclease PARN)
- LOC100785965 (general negative regulator of transcription subunit 3)
- LOC100790027 (probable CCR4-associated factor 1 homolog 11)
- LOC100811298 (probable CCR4-associated factor 1 homolog 11)
- LOC100789497 (5'-3' exoribonuclease 4)
- LOC100780505 (la-related protein 1A)
- LOC100784829 (mRNA decapping complex subunit 2-like)
- LOC100780302 (uncharacterized LOC100780302)
- LOC100787648 (protein PAT1 homolog 1)
- LOC100813427 (uncharacterized LOC100813427)
- LOC100781759 (probable CCR4-associated factor 1 homolog 11)
- LOC100802374 (enhancer of mRNA-decapping protein 4)
- LOC100806559 (probable NOT transcription complex subunit VIP2)
- LOC100817715 (5'-3' exoribonuclease 4)
- LOC100800861 (DEAD-box ATP-dependent RNA helicase 8)
- LOC100801880 (uncharacterized LOC100801880)
- LOC100805811 (uncharacterized LOC100805811)
- LOC100805313 (protein PAT1 homolog)
- LOC100500357 (probable CCR4-associated factor 1 homolog 11)
- LOC100787112 (protein PAT1 homolog)
- LOC100783415 (CCR4-NOT transcription complex subunit 3)
- LOC100788032 (DEAD-box ATP-dependent RNA helicase 8)
- LOC100793385 (5'-3' exoribonuclease 4)
- LOC100803794 (CCR4-NOT transcription complex subunit 1)
- LOC100784997 (poly(A)-specific ribonuclease PARN)
- Glyma.17G184800
- LOC100779096 (protein PAT1 homolog)
- LOC100801402 (DEAD-box ATP-dependent RNA helicase 8)
- LOC100776413 (probable NOT transcription complex subunit VIP2)
- LOC100797699 (enhancer of mRNA-decapping protein 4)
- LOC100777151 (enhancer of mRNA-decapping protein 4)
- LOC100812450 (protein PAT1 homolog 1)

RNA processing > RNA surveillance > non-canonical RNA decapping and decay (4):
LOC100798780 LOC100785683 LOC100783068 LOC100778656

Identifier: 16.4
Parent bin: RNA processing
Child terms with annotated genes: RNA processing > RNA surveillance > exosome complex (49); RNA processing > RNA surveillance > mRNA deadenylation-dependent decay (59); RNA processing > RNA surveillance > non-canonical RNA decapping and decay (4)
